Pathway: Pyruvate metabolism - Endozoicomonas montiporae
KEGG pathway emp00620
Organism: Endozoicomonas montiporae (Prokaryotes > Bacteria > other Gammaproteobacteria > Endozoicomonas)
Genes are placed on KEGG's reference pathway by orthology. The organism may not use every step.
Class: Metabolism > Carbohydrate metabolism

[Pyruvate oxidation, pyruvate => acetyl-CoA (module M00307, complete in this genome)]
Step 1: Pyruvate + Thiamin diphosphate => 2-(alpha-Hydroxyethyl)thiamine diphosphate. Pyruvate + Thiamin diphosphate <=> 2-(alpha-Hydroxyethyl)thiamine diphosphate + CO2 (R00014, EC 1.2.4.1). Catalysed by pyruvate dehydrogenase E1 component: aceE (EZMO1_0472).
Step 2: 2-(alpha-Hydroxyethyl)thiamine diphosphate + Enzyme N6-(lipoyl)lysine <=> [Dihydrolipoyllysine-residue acetyltransferase] S-acetyldihydrolipoyllysine + Thiamin diphosphate (R03270, EC 1.2.4.1). Catalysed by pyruvate dehydrogenase E1 component: aceE.
Step 3: [Dihydrolipoyllysine-residue acetyltransferase] S-acetyldihydrolipoyllysine <=> Acetyl-CoA + Enzyme N6-(dihydrolipoyl)lysine. Acetyl-CoA + Enzyme N6-(dihydrolipoyl)lysine <=> CoA + [Dihydrolipoyllysine-residue acetyltransferase] S-acetyldihydrolipoyllysine (R02569, EC 2.3.1.12). Catalysed by pyruvate dehydrogenase E2 component (dihydrolipoyllysine-residue acetyltransferase): aceF (EZMO1_0473).
* Alternative to steps 1-3: Pyruvate => Acetyl-CoA. Pyruvate + CoA + NAD+ <=> Acetyl-CoA + CO2 + NADH + H+ (R00209, EC 1.2.1.104). Catalysed by pyruvate dehydrogenase E1 component: aceE; dihydrolipoyl dehydrogenase: dld (EZMO1_1655); pyruvate dehydrogenase E2 component (dihydrolipoyllysine-residue acetyltransferase): aceF. Alternatively: 2 Reduced ferredoxin + Acetyl-CoA + CO2 + 2 H+ <=> 2 Oxidized ferredoxin + Pyruvate + CoA (R01196, EC 1.2.7.1). Catalysed by pyruvate ferredoxin oxidoreductase alpha subunit: porA (EZMO1_3429); pyruvate ferredoxin oxidoreductase beta subunit: porB (EZMO1_3430); pyruvate ferredoxin oxidoreductase gamma subunit: porC (EZMO1_3428); pyruvate-ferredoxin/flavodoxin oxidoreductase: nifJ (EZMO1_0669). Alternatively: Pyruvate + CoA + Oxidized flavodoxin <=> Acetyl-CoA + CO2 + Reduced flavodoxin (R10866, EC 1.2.8.1). Catalysed by pyruvate-ferredoxin/flavodoxin oxidoreductase: nifJ.
Step 4: Enzyme N6-(dihydrolipoyl)lysine <=> Enzyme N6-(lipoyl)lysine. Enzyme N6-(dihydrolipoyl)lysine + NAD+ <=> Enzyme N6-(lipoyl)lysine + NADH + H+ (R07618, EC 1.8.1.4). Catalysed by dihydrolipoyl dehydrogenase: dld.

[Phosphate acetyltransferase-acetate kinase pathway, acetyl-CoA => acetate (module M00579, complete in this genome)]
Step 1: Acetyl-CoA <=> Acetyl phosphate. Acetyl-CoA + Orthophosphate <=> CoA + Acetyl phosphate (R00230, EC 2.3.1.8). Catalysed by phosphate acetyltransferase: pta (EZMO1_1054).
Step 2: Acetyl phosphate <=> Acetate. ATP + Acetate <=> ADP + Acetyl phosphate (R00315, EC 2.7.2.1). Catalysed by acetate kinase: ackA (EZMO1_1055).

[CAM (Crassulacean acid metabolism), dark (module M00168, complete in this genome)]
Step 1: Phosphoenolpyruvate + CO2 => Oxaloacetate. Orthophosphate + Oxaloacetate <=> H2O + Phosphoenolpyruvate + CO2 (R00345, EC 4.1.1.31). Catalysed by phosphoenolpyruvate carboxylase: ppc (EZMO1_4013).
Step 2: Oxaloacetate <=> (S)-Malate. (S)-Malate + NAD+ <=> Oxaloacetate + NADH + H+ (R00342, EC 1.1.1.37). Catalysed by malate dehydrogenase: mdh (EZMO1_4490).

[Further reactions]
* (S)-Malate <=> Pyruvate + CO2. (S)-Malate + NADP+ <=> Pyruvate + CO2 + NADPH + H+ (R00216, EC 1.1.1.40). Catalysed by malate dehydrogenase (oxaloacetate-decarboxylating)(NADP+): mao2 (EZMO1_3941).
* Pyruvate <=> Phosphoenolpyruvate. ATP + Pyruvate + H2O <=> AMP + Phosphoenolpyruvate + Orthophosphate (R00199, EC 2.7.9.2). Catalysed by pyruvate, water dikinase: ppsA (EZMO1_2390).
* Phosphoenolpyruvate => Pyruvate. ATP + Pyruvate <=> ADP + Phosphoenolpyruvate (R00200, EC 2.7.1.40). Catalysed by pyruvate kinase: pyk (EZMO1_2694), pk1 (EZMO1_3624), pk2 (EZMO1_4264).
* Acetyl phosphate => Acetate. Acetyl phosphate + H2O <=> Acetate + Orthophosphate (R00317, EC 3.6.1.7). Catalysed by acylphosphatase: acyP (EZMO1_3103).
* Acetyl-CoA + Formate <=> Pyruvate. Acetyl-CoA + Formate <=> CoA + Pyruvate (R00212, EC 2.3.1.54). Catalysed by formate C-acetyltransferase: pflB2 (EZMO1_3251).
* Acetate <=> Acetyl adenylate. ATP + Acetate <=> Diphosphate + Acetyl adenylate (R00316, EC 6.2.1.1). Catalysed by acetyl-CoA synthetase: acsA (EZMO1_1927), acsS (EZMO1_4681).
* Acetyl adenylate <=> Acetyl-CoA. Acetyl adenylate + CoA <=> AMP + Acetyl-CoA (R00236, EC 6.2.1.1). Catalysed by acetyl-CoA synthetase: acsA, acsS.
* Acetyl-CoA => Acetoacetyl-CoA. 2 Acetyl-CoA <=> CoA + Acetoacetyl-CoA (R00238, EC 2.3.1.16, 2.3.1.9). Catalysed by acetyl-CoA C-acetyltransferase: fadA (EZMO1_1293), EZMO1_1304, EZMO1_2138.
* Acetyl-CoA => (S)-Malate. (S)-Malate + CoA <=> Acetyl-CoA + H2O + Glyoxylate (R00472, EC 2.3.3.9). Catalysed by malate synthase: masZ (EZMO1_3418).
* (S)-Malate <=> Pyruvate. (S)-Malate + NAD+ <=> Pyruvate + CO2 + NADH + H+ (R00214, EC 1.1.1.38). Catalysed by malate dehydrogenase (oxaloacetate-decarboxylating): mao1 (EZMO1_0328).
* Pyruvate => Oxaloacetate. ATP + Pyruvate + HCO3- <=> ADP + Orthophosphate + Oxaloacetate (R00344, EC 6.4.1.1). Catalysed by pyruvate carboxylase subunit A: pycA (EZMO1_0655).
* Acetyl-CoA => Malonyl-CoA. ATP + Acetyl-CoA + HCO3- <=> ADP + Orthophosphate + Malonyl-CoA (R00742, EC 6.4.1.2). Catalysed by acetyl-CoA carboxylase, biotin carboxylase subunit: accC (EZMO1_3921); acetyl-CoA carboxylase carboxyl transferase subunit alpha: accA (EZMO1_2042); acetyl-CoA carboxylase carboxyl transferase subunit beta: accD (EZMO1_2799); acetyl-CoA carboxylase biotin carboxyl carrier protein: accB (EZMO1_3920).
* Acetyl-CoA => alpha-Isopropylmalate. alpha-Isopropylmalate + CoA <=> Acetyl-CoA + 3-Methyl-2-oxobutanoic acid + H2O (R01213, EC 2.3.3.13). Catalysed by 2-isopropylmalate synthase: leu1 (EZMO1_3853).
* Oxaloacetate <=> Phosphoenolpyruvate. ATP + Oxaloacetate <=> ADP + Phosphoenolpyruvate + CO2 (R00341, EC 4.1.1.49). Catalysed by phosphoenolpyruvate carboxykinase (ATP): pckA (EZMO1_0399).
* Phosphoenolpyruvate => Pyruvate. Nucleoside triphosphate + Pyruvate <=> NDP + Phosphoenolpyruvate (R02320, EC 2.7.1.40). Catalysed by pyruvate kinase: pyk, pk1, pk2.
* Oxaloacetate => Pyruvate. Oxaloacetate + 2 Sodium cation <=> Pyruvate + CO2 + 2 Sodium cation (R12212, EC 7.2.4.2). Catalysed by oxaloacetate decarboxylase (Na+ extruding) subunit alpha: oadA (EZMO1_3256); oxaloacetate decarboxylase (Na+ extruding) subunit gamma: oadG (EZMO1_3257); carboxybiotin decarboxylase: oadB (EZMO1_3255).
* (S)-Malate <=> Fumarate. (S)-Malate <=> Fumarate + H2O (R01082, EC 4.2.1.2). Catalysed by fumarate hydratase, class I: fumA (EZMO1_1731); fumarate hydratase, class II: fumC (EZMO1_4426).
* Fumarate => Succinate. Quinone + Succinate <=> Hydroquinone + Fumarate (R02164, EC 1.3.5.1). Catalysed by succinate dehydrogenase flavoprotein subunit: frdA (EZMO1_3901); succinate dehydrogenase iron-sulfur subunit: frdB (EZMO1_3900); succinate dehydrogenase subunit C: frdC (EZMO1_3899); succinate dehydrogenase subunit D: frdD (EZMO1_3898).
* (S)-Lactate => Pyruvate. (S)-Lactate + 2 Ferricytochrome c <=> Pyruvate + 2 Ferrocytochrome c + 2 H+ (R00196, EC 1.1.2.3). Catalysed by L-lactate dehydrogenase (cytochrome): EZMO1_0376.
* (S)-Lactate <=> Pyruvate. (S)-Lactate + NAD+ <=> Pyruvate + NADH + H+ (R00703, EC 1.1.1.27). Catalysed by L-lactate dehydrogenase: ldh (EZMO1_1072).
* Acetaldehyde <=> Acetyl-CoA. Acetaldehyde + CoA + NAD+ <=> Acetyl-CoA + NADH + H+ (R00228, EC 1.2.1.10). Catalysed by acetaldehyde dehydrogenase / alcohol dehydrogenase: adhE (EZMO1_3636); acetaldehyde/propanal dehydrogenase: tesF (EZMO1_1318).
* Acetaldehyde <=> Acetate. Acetaldehyde + NADP+ + H2O <=> Acetate + NADPH + H+ (R00711, EC 1.2.1.-). Catalysed by aldehyde dehydrogenase: adlB (EZMO1_2611).
* Ethanol <=> Acetaldehyde. Ethanol + NAD+ <=> Acetaldehyde + NADH + H+ (R00754, EC 1.1.1.1). Catalysed by alcohol dehydrogenase: adh4 (EZMO1_1210); S-(hydroxymethyl)glutathione dehydrogenase / alcohol dehydrogenase: frmA (EZMO1_0269); acetaldehyde dehydrogenase / alcohol dehydrogenase: adhE; alcohol dehydrogenase, propanol-preferring: adh1 (EZMO1_0271); alcohol dehydrogenase: adh2 (EZMO1_0374).
* (R)-S-Lactoylglutathione => (R)-Lactate. (R)-S-Lactoylglutathione + H2O <=> Glutathione + (R)-Lactate (R01736, EC 3.1.2.6). Catalysed by hydroxyacylglutathione hydrolase: EZMO1_1046, glo2 (EZMO1_2591).
* (R)-Lactaldehyde <=> Methylglyoxal. (R)-Lactaldehyde + NAD+ <=> Methylglyoxal + NADH + H+ (R02527, EC 1.1.1.79). Catalysed by glyoxylate/hydroxypyruvate reductase: ghrA (EZMO1_4863).
* (R)-S-Lactoylglutathione <=> Methylglyoxal. (R)-S-Lactoylglutathione <=> Glutathione + Methylglyoxal (R02530, EC 4.4.1.5). Catalysed by lactoylglutathione lyase: EZMO1_0795, lguL (EZMO1_3134).

[Compounds on the reference map, across all species]
Pyruvate; Acetyl-CoA; Acetate; Oxaloacetate; Succinate; Formate; Thiamin diphosphate; Phosphoenolpyruvate; Malonyl-CoA; Acetaldehyde; Fumarate; (S)-Malate; (S)-Lactate; Acetyl phosphate; (R)-Lactate; Acetoacetyl-CoA; (S)-Lactaldehyde; Ethanol; Methylglyoxal; (R)-Lactaldehyde; (R)-2-Hydroxybutane-1,2,4-tricarboxylate; (R)-2-Ethylmalate; alpha-Isopropylmalate; Acetylenedicarboxylate; (R)-S-Lactoylglutathione; 2-Hydroxyethylenedicarboxylate; 2-(alpha-Hydroxyethyl)thiamine diphosphate; Acetyl adenylate; 2-Propylmalate; Enzyme N6-(lipoyl)lysine; Enzyme N6-(dihydrolipoyl)lysine; [Dihydrolipoyllysine-residue acetyltransferase] S-acetyldihydrolipoyllysine

[Modules complete in this genome]
* Phosphate acetyltransferase-acetate kinase pathway, acetyl-CoA => acetate (M00579)
* CAM (Crassulacean acid metabolism), dark (M00168)
* Pyruvate oxidation, pyruvate => acetyl-CoA (M00307)

[Related pathways]
* Glycolysis / Gluconeogenesis; Citrate cycle (TCA cycle); Fatty acid biosynthesis; Alanine, aspartate and glutamate metabolism; Glycine, serine and threonine metabolism; Valine, leucine and isoleucine biosynthesis; Lysine biosynthesis; Glyoxylate and dicarboxylate metabolism; Propanoate metabolism; Butanoate metabolism; Nicotinate and nicotinamide metabolism
